L-leucine degradation in Equus caballus

Class: Amino-acid degradation. Proteins placed by automatic annotation (unreviewed entries).

Sub-pathway: (S)-3-hydroxy-3-methylglutaryl-CoA from 3-isovaleryl-CoA
Step 1 of 3: isovaleryl-CoA dehydrogenase (EC 1.3.8.4); short-chain acyl-CoA dehydrogenase (EC 1.3.8.1). Genes: IVD (A0A5F5PP93)
  3-methylbutanoyl-CoA + oxidized [electron-transfer flavoprotein] + H(+) = 3-methylbut-2-enoyl-CoA + reduced [electron-transfer flavoprotein] [RHEA:12276]
  pentanoyl-CoA + oxidized [electron-transfer flavoprotein] + H(+) = (2E)-pentenoyl-CoA + reduced [electron-transfer flavoprotein] [RHEA:43456]
  butanoyl-CoA + oxidized [electron-transfer flavoprotein] + H(+) = (2E)-butenoyl-CoA + reduced [electron-transfer flavoprotein] [RHEA:24004]
  hexanoyl-CoA + oxidized [electron-transfer flavoprotein] + H(+) = (2E)-hexenoyl-CoA + reduced [electron-transfer flavoprotein] [RHEA:43464]
Step 1 of 3: isovaleryl-CoA dehydrogenase (EC 1.3.8.4); short-chain acyl-CoA dehydrogenase (EC 1.3.8.1). Genes: IVD (A0A3Q2L685)
  3-methylbutanoyl-CoA + oxidized [electron-transfer flavoprotein] + H(+) = 3-methylbut-2-enoyl-CoA + reduced [electron-transfer flavoprotein] [RHEA:12276]
  pentanoyl-CoA + oxidized [electron-transfer flavoprotein] + H(+) = (2E)-pentenoyl-CoA + reduced [electron-transfer flavoprotein] [RHEA:43456]
  hexanoyl-CoA + oxidized [electron-transfer flavoprotein] + H(+) = (2E)-hexenoyl-CoA + reduced [electron-transfer flavoprotein] [RHEA:43464]
  butanoyl-CoA + oxidized [electron-transfer flavoprotein] + H(+) = (2E)-butenoyl-CoA + reduced [electron-transfer flavoprotein] [RHEA:24004]
Step 2 of 3: methylcrotonoyl-CoA carboxylase (EC 6.4.1.4). Genes: MCCC2 (F6Q6H2)
  3-methylbut-2-enoyl-CoA + hydrogencarbonate + ATP = 3-methyl-(2E)-glutaconyl-CoA + ADP + phosphate + H(+) [RHEA:13589]

Not placed at a step:
Other members. Genes: IVD (F6UFU7)
